MapMan bin: Cell cycle organisation > organellar DNA replication > genome stability maintenance
Species: Secale cereale
Database: MapMan bin assignment (PLAZA 5.0)
Identifier: 13.5.8
Parent bin: Cell cycle organisation > organellar DNA replication
Child terms with annotated genes: Cell cycle organisation > organellar DNA replication > genome stability maintenance > recombinase (RecA) (4); Cell cycle organisation > organellar DNA replication > genome stability maintenance > DNA translocase (RecG) (1); Cell cycle organisation > organellar DNA replication > genome stability maintenance > RecA-activity modulator (RecX) (1); Cell cycle organisation > organellar DNA replication > genome stability maintenance > RecA-activity effector (RadA) (1); Cell cycle organisation > organellar DNA replication > genome stability maintenance > regulatory factor (MSH1) (1)

Cell cycle organisation > organellar DNA replication > genome stability maintenance > recombinase (RecA) (4):
GWHGASIY016948 GWHGASIY026629 GWHGASIY028251 GWHGASIY034510

Cell cycle organisation > organellar DNA replication > genome stability maintenance > DNA translocase (RecG) (1):
GWHGASIY032927

Cell cycle organisation > organellar DNA replication > genome stability maintenance > RecA-activity modulator (RecX) (1):
GWHGASIY011776

Cell cycle organisation > organellar DNA replication > genome stability maintenance > RecA-activity effector (RadA) (1):
GWHGASIY021728

Cell cycle organisation > organellar DNA replication > genome stability maintenance > regulatory factor (MSH1) (1):
GWHGASIY009487
